A KEGG organism pathway
Organism: Mesocricetus auratus (golden hamster) (Eukaryotes > Animals > Mammals > Rodents)
Derived from the reference map by orthology, which does not show that the pathway is active here.

## Reaction sequence 1
1. Tetrahydrofolate <=> 5,10-Methylenetetrahydrofolate. 5,10-Methylenetetrahydrofolate + Glycine + H2O <=> Tetrahydrofolate + L-Serine (R00945, EC 2.1.2.1). Catalysed by glycine hydroxymethyltransferase: Shmt2 (101833272), Shmt1 (101839448).
2. 5,10-Methylenetetrahydrofolate <=> 5,10-Methenyltetrahydrofolate. 5,10-Methylenetetrahydrofolate + NADP+ <=> 5,10-Methenyltetrahydrofolate + NADPH (R01220, EC 1.5.1.5). Catalysed by methylenetetrahydrofolate dehydrogenase (NADP+) / methenyltetrahydrofolate cyclohydrolase / formyltetrahydrofolate synthetase: Mthfd1 (101827588). Alternatively: 5,10-Methylenetetrahydrofolate + NAD+ <=> 5,10-Methenyltetrahydrofolate + NADH (R01218, EC 1.5.1.15). Catalysed by methylenetetrahydrofolate dehydrogenase(NAD+) / 5,10-methenyltetrahydrofolate cyclohydrolase: Mthfd2l (101834616), Mthfd2 (101838681).
3. 5,10-Methenyltetrahydrofolate <=> 10-Formyltetrahydrofolate. 5,10-Methenyltetrahydrofolate + H2O <=> 10-Formyltetrahydrofolate + H+ (R01655, EC 3.5.4.9). Catalysed by methylenetetrahydrofolate dehydrogenase (NADP+) / methenyltetrahydrofolate cyclohydrolase / formyltetrahydrofolate synthetase: Mthfd1; methylenetetrahydrofolate dehydrogenase(NAD+) / 5,10-methenyltetrahydrofolate cyclohydrolase: Mthfd2l, Mthfd2.
4. 10-Formyltetrahydrofolate <=> Tetrahydrofolate. Tetrahydrofolate + Formate + ATP <=> ADP + Orthophosphate + 10-Formyltetrahydrofolate (R00943, EC 6.3.4.3). Catalysed by methylenetetrahydrofolate dehydrogenase (NADP+) / methenyltetrahydrofolate cyclohydrolase / formyltetrahydrofolate synthetase: Mthfd1; monofunctional C1-tetrahydrofolate synthase, mitochondrial: Mthfd1l (101834424).

## Reaction sequence 2
1. L-Methionine => S-Adenosyl-L-methionine. Orthophosphate + Diphosphate + S-Adenosyl-L-methionine <=> ATP + L-Methionine + H2O (R00177, EC 2.5.1.6). Catalysed by S-adenosylmethionine synthetase: Mat2a (101823999), Mat2b (101826963), Mat1a (101835094).
2. S-Adenosyl-L-methionine => S-Adenosyl-L-homocysteine. S-Adenosyl-L-methionine + DNA cytosine <=> S-Adenosyl-L-homocysteine + 5-Methylcytosine in DNA (R04858, EC 2.1.1.37). Catalysed by DNA (cytosine-5)-methyltransferase 1: Dnmt1 (101843957); DNA (cytosine-5)-methyltransferase 3: Dnmt3a (101823043).
3. S-Adenosyl-L-homocysteine => L-Homocysteine. S-Adenosyl-L-homocysteine + H2O <=> Adenosine + L-Homocysteine (R00192, EC 3.13.2.1). Catalysed by adenosylhomocysteinase: Ahcy (101822892), Ahcyl1 (101825939), Ahcyl2 (101840471).
4. L-Serine + L-Homocysteine => L-Cystathionine. L-Serine + L-Homocysteine <=> L-Cystathionine + H2O (R01290, EC 4.2.1.22). Catalysed by cystathionine beta-synthase: Cbs (101827489).

## Reaction sequence 3
1. Choline => Betaine aldehyde. Choline + Acceptor <=> Betaine aldehyde + Reduced acceptor (R01025, EC 1.1.99.1). Catalysed by choline dehydrogenase: Chdh (101838507).
2. Betaine aldehyde => Betaine. Betaine aldehyde + NAD+ + H2O <=> Betaine + NADH + 2 H+ (R02565, EC 1.2.1.8). Catalysed by aldehyde dehydrogenase family 7 member A1: Aldh7a1 (101822560). Alternatively: Betaine aldehyde + NADP+ + H2O <=> Betaine + NADPH + 2 H+ (R02566, EC 1.2.1.8). Catalysed by aldehyde dehydrogenase family 7 member A1: Aldh7a1.

## Reaction sequence 4
1. Betaine => N,N-Dimethylglycine. Betaine + L-Homocysteine <=> N,N-Dimethylglycine + L-Methionine (R02821, EC 2.1.1.5). Catalysed by betaine-homocysteine S-methyltransferase: Bhmt (101832592).
2. N,N-Dimethylglycine => Sarcosine. N,N-Dimethylglycine + Tetrahydrofolate + Electron-transferring flavoprotein <=> Sarcosine + 5,10-Methylenetetrahydrofolate + Reduced electron-transferring flavoprotein (R01565, EC 1.5.8.4). Catalysed by dimethylglycine dehydrogenase: Dmgdh (101825798).
3. Sarcosine => Glycine. Sarcosine + Tetrahydrofolate + Electron-transferring flavoprotein <=> Glycine + 5,10-Methylenetetrahydrofolate + Reduced electron-transferring flavoprotein (R00611, EC 1.5.8.3). Catalysed by sarcosine dehydrogenase: Sardh (101837481).

## Further reactions
- L-Cystathionine => L-Cysteine. L-Cystathionine + H2O <=> L-Cysteine + Ammonia + 2-Oxobutanoate (R01001, EC 4.4.1.1). Catalysed by cystathionine gamma-lyase: Cth (101839943).
- 5-Methyltetrahydrofolate <=> Tetrahydrofolate. 5-Methyltetrahydrofolate + L-Homocysteine <=> Tetrahydrofolate + L-Methionine (R00946, EC 2.1.1.13). Catalysed by 5-methyltetrahydrofolate--homocysteine methyltransferase: Mtr (101828012).
- Tetrahydrofolate <=> 5,10-Methylenetetrahydrofolate. [Protein]-S8-aminomethyldihydrolipoyllysine + Tetrahydrofolate <=> Dihydrolipoylprotein + 5,10-Methylenetetrahydrofolate + Ammonia (R04125, EC 2.1.2.10). Catalysed by glycine cleavage system T protein (aminomethyltransferase): Amt (101839922).
- 5,10-Methylenetetrahydrofolate => 5-Methyltetrahydrofolate. 5-Methyltetrahydrofolate + NADP+ <=> 5,10-Methylenetetrahydrofolate + NADPH + H+ (R01224, EC 1.5.1.53). Catalysed by methylenetetrahydrofolate reductase (NADPH): Mthfr (101832815).
- 5,10-Methylenetetrahydrofolate <=> Dihydrofolate. dUMP + 5,10-Methylenetetrahydrofolate <=> Dihydrofolate + dTMP (R02101, EC 2.1.1.45). Catalysed by thymidylate synthase: Tyms (101829990).
- Dihydrofolate <=> Tetrahydrofolate. Tetrahydrofolate + NAD+ <=> Dihydrofolate + NADH + H+ (R00936, EC 1.5.1.3). Catalysed by dihydrofolate reductase: Dhfr (101828683).
- Dihydrofolate <=> Tetrahydrofolate. Tetrahydrofolate + NADP+ <=> Dihydrofolate + NADPH + H+ (R00939, EC 1.5.1.3). Catalysed by dihydrofolate reductase: Dhfr.
- 5,10-Methenyltetrahydrofolate => Folinic acid. Folinic acid <=> 5,10-Methenyltetrahydrofolate + H2O (R02300, EC 2.1.2.10). Catalysed by glycine cleavage system T protein (aminomethyltransferase): Amt.
- Folinic acid => 5,10-Methenyltetrahydrofolate. ATP + Folinic acid + H+ <=> ADP + Orthophosphate + 5,10-Methenyltetrahydrofolate (R02301, EC 6.3.3.2). Catalysed by 5-formyltetrahydrofolate cyclo-ligase: 101827735, 121137010, 121139104.
- 5,10-Methenyltetrahydrofolate <=> 5-Formiminotetrahydrofolate. 5-Formiminotetrahydrofolate + H+ <=> 5,10-Methenyltetrahydrofolate + Ammonia (R02302, EC 4.3.1.4). Catalysed by glutamate formiminotransferase / formiminotetrahydrofolate cyclodeaminase: Ftcd (101839019).
- 5-Formiminotetrahydrofolate <=> Tetrahydrofolate. 5-Formiminotetrahydrofolate + L-Glutamate <=> Tetrahydrofolate + N-Formimino-L-glutamate (R02287, EC 2.1.2.5). Catalysed by glutamate formiminotransferase / formiminotetrahydrofolate cyclodeaminase: Ftcd.
- 5,10-Methenyltetrahydrofolate => Tetrahydrofolate. 5'-Phosphoribosylglycinamide + 5,10-Methenyltetrahydrofolate + H2O <=> 5'-Phosphoribosyl-N-formylglycinamide + Tetrahydrofolate (R04326, EC 2.1.2.2). Catalysed by phosphoribosylamine--glycine ligase / phosphoribosylglycinamide formyltransferase / phosphoribosylformylglycinamidine cyclo-ligase: Gart (101828280).
- Folinic acid => Tetrahydrofolate. Folinic acid + L-Glutamate <=> Tetrahydrofolate + N-Formyl-L-glutamate (R03189, EC 2.1.2.5). Catalysed by glutamate formiminotransferase / formiminotetrahydrofolate cyclodeaminase: Ftcd.
- 10-Formyltetrahydrofolate => Tetrahydrofolate. 10-Formyltetrahydrofolate + NADP+ + H2O <=> Tetrahydrofolate + CO2 + NADPH + H+ (R00941, EC 1.5.1.6). Catalysed by formyltetrahydrofolate dehydrogenase: Aldh1l2 (101827187), Aldh1l1 (101840178).
- 10-Formyltetrahydrofolate <=> Tetrahydrofolate. 10-Formyltetrahydrofolate + 5'-Phosphoribosylglycinamide <=> Tetrahydrofolate + 5'-Phosphoribosyl-N-formylglycinamide (R04325, EC 2.1.2.2). Catalysed by phosphoribosylamine--glycine ligase / phosphoribosylglycinamide formyltransferase / phosphoribosylformylglycinamidine cyclo-ligase: Gart.
- 10-Formyltetrahydrofolate <=> Tetrahydrofolate. 10-Formyltetrahydrofolate + 1-(5'-Phosphoribosyl)-5-amino-4-imidazolecarboxamide <=> Tetrahydrofolate + 1-(5'-Phosphoribosyl)-5-formamido-4-imidazolecarboxamide (R04560, EC 2.1.2.3). Catalysed by phosphoribosylaminoimidazolecarboxamide formyltransferase / IMP cyclohydrolase: Atic (101828537).
- Glycine + S-Adenosyl-L-methionine => Sarcosine + S-Adenosyl-L-homocysteine. S-Adenosyl-L-methionine + Glycine <=> S-Adenosyl-L-homocysteine + Sarcosine (R00367, EC 2.1.1.20). Catalysed by glycine N-methyltransferase: Gnmt (101825665).
- L-Homocysteine => L-Methionine. S-Methyl-L-methionine + L-Homocysteine <=> 2 L-Methionine (R11063, EC 2.1.1.10). Catalysed by homocysteine S-methyltransferase: 101826060.
- Folate => Tetrahydrofolate. Tetrahydrofolate + 2 NAD+ <=> Folate + 2 NADH + 2 H+ (R00937, EC 1.5.1.3). Catalysed by dihydrofolate reductase: Dhfr.
- Folate => Tetrahydrofolate. Tetrahydrofolate + 2 NADP+ <=> Folate + 2 NADPH + 2 H+ (R00940, EC 1.5.1.3). Catalysed by dihydrofolate reductase: Dhfr.
- Folate <=> Dihydrofolate. Dihydrofolate + NAD+ <=> Folate + NADH + H+ (R02235, EC 1.5.1.3). Catalysed by dihydrofolate reductase: Dhfr.
- Folate <=> Dihydrofolate. Dihydrofolate + NADP+ <=> Folate + NADPH + H+ (R02236, EC 1.5.1.3). Catalysed by dihydrofolate reductase: Dhfr.

## Other genes on the map
- Gldc (101825783): glycine dehydrogenase (decarboxylating), mitochondrial [K00281; EC 1.4.4.2]
- Dld (101831240): dihydrolipoyl dehydrogenase, mitochondrial [K00382; EC 1.8.1.4]
- Gcsh (101830966): glycine cleavage system H protein, mitochondrial [K02437]

Name of this pathway: One carbon pool by folate - Mesocricetus auratus (golden hamster)
KEGG pathway maua00670
Class: Metabolism > Metabolism of cofactors and vitamins

## Modules complete in this genome
- Methionine degradation (M00035)
- C1-unit interconversion, eukaryotes (M00141)
- Cysteine biosynthesis, homocysteine + serine => cysteine (M00338)
- Betaine biosynthesis, choline => betaine (M00555)
- Glycine cleavage system (M00621)
- Betaine metabolism, animals, betaine => glycine (M00974)
